Chromatin organisation > post-translational histone modification > histone deacetylation > HD1 histone deacetylase family > class-I histone deacetylase activities > HDA9-PWR deacetylation complex > deacetylase component HDA9
Lolium perenne, MapMan bin assignment (PLAZA 5.0)

Identifier: 12.3.2.1.1.1.1
Parent bin: Chromatin organisation > post-translational histone modification > histone deacetylation > HD1 histone deacetylase family > class-I histone deacetylase activities > HDA9-PWR deacetylation complex

Genes assigned to this bin (1):
- V3.Lp_chr2_0G15282
